2-deoxy-D-ribose 1-phosphate degradation in Lactococcus protaetiae

Class: Carbohydrate degradation. Proteins placed by automatic annotation (unreviewed entries).

Sub-pathway: D-glyceraldehyde 3-phosphate and acetaldehyde from 2-deoxy-alpha-D-ribose 1-phosphate
Step 2 of 2: deoxyribose-phosphate aldolase (EC 4.1.2.4). Genes: deoC (FLP15_07610, A0A514Z8X0)
  2-deoxy-D-ribose 5-phosphate = D-glyceraldehyde 3-phosphate + acetaldehyde [RHEA:12821]
